Galactose metabolism - Dichelobacter nodosus
KEGG pathway dno00052
Organism: Dichelobacter nodosus (Prokaryotes > Bacteria > other Gammaproteobacteria > Dichelobacter)
Genes are placed on KEGG's reference pathway by orthology. The organism may not use every step.
Class: Metabolism > Carbohydrate metabolism

[UDP-Galf biosynthesis, UDP-Glc => UDP-Galf (module M01004, complete in this genome)]
1. UDP-glucose <=> UDP-alpha-D-galactose (R00291, EC 5.1.3.2). Catalysed by UDP-glucose 4-epimerase: galE (DNO_0941).
2. UDP-alpha-D-galactose <=> UDP-alpha-D-galactofuranose (R00505, EC 5.4.99.9). Catalysed by UDP-galactopyranose mutase: glf (DNO_0338).

[Further reactions]
  D-Glucose 1-phosphate <=> UDP-glucose. UTP + D-Glucose 1-phosphate <=> Diphosphate + UDP-glucose (R00289, EC 2.7.7.9). Catalysed by UTP--glucose-1-phosphate uridylyltransferase: galU (DNO_0327).
  N-Acetyl-D-galactosamine => N-Acetyl-D-galactosamine 6-phosphate. N-Acetyl-D-galactosamine + Protein N(pi)-phospho-L-histidine <=> N-Acetyl-D-galactosamine 6-phosphate + Protein histidine (R08366, EC 2.7.1.-). Catalysed by N-acetylgalactosamine PTS system EIIA component: DNO_0703.
  D-Galactosamine => D-Galactosamine 6-phosphate. D-Galactosamine + Protein N(pi)-phospho-L-histidine <=> D-Galactosamine 6-phosphate + Protein histidine (R08367, EC 2.7.1.-). Catalysed by N-acetylgalactosamine PTS system EIIA component: DNO_0703.

[Modules complete in this genome]
  UDP-Galf biosynthesis, UDP-Glc => UDP-Galf (M01004)
